Alanine, aspartate and glutamate metabolism - Eublepharis macularius (Leopard gecko)
KEGG pathway emc00250
Organism: Eublepharis macularius (Leopard gecko) (Eukaryotes > Animals > Reptiles > Squamata)
The steps and any description are KEGG's general ones. This genome's genes are matched to them by orthology.
Class: Metabolism > Amino acid metabolism

## GABA (gamma-Aminobutyrate) shunt (module M00027, complete in this genome)
(1) L-Glutamate => 4-Aminobutanoate. L-Glutamate <=> 4-Aminobutanoate + CO2 (R00261, EC 4.1.1.15). Catalysed by glutamate decarboxylase: GAD1 (129324167), GAD2 (129337584), 129333191.
(2) 4-Aminobutanoate <=> Succinate semialdehyde. 4-Aminobutanoate + 2-Oxoglutarate <=> Succinate semialdehyde + L-Glutamate (R01648, EC 2.6.1.19). Catalysed by 4-aminobutyrate aminotransferase / (S)-3-amino-2-methylpropionate transaminase: ABAT (129339016).
(3) Succinate semialdehyde => Succinate. Succinate semialdehyde + NAD+ + H2O <=> Succinate + NADH + H+ (R00713, EC 1.2.1.24). Catalysed by succinate-semialdehyde dehydrogenase: ALDH5A1 (129333213).

## Further reactions
* L-Glutamate <=> Ammonia + 2-Oxoglutarate. L-Glutamate + NAD+ + H2O <=> 2-Oxoglutarate + Ammonia + NADH + H+ (R00243, EC 1.4.1.3). Catalysed by glutamate dehydrogenase (NAD(P)+): GLUD1 (129332761).
* L-Glutamate <=> Ammonia + 2-Oxoglutarate. L-Glutamate + NADP+ + H2O <=> 2-Oxoglutarate + Ammonia + NADPH + H+ (R00248, EC 1.4.1.3). Catalysed by glutamate dehydrogenase (NAD(P)+): GLUD1.
* L-Glutamate => L-Glutamine. ATP + L-Glutamate + Ammonia <=> ADP + Orthophosphate + L-Glutamine (R00253, EC 6.3.1.2). Catalysed by glutamine synthetase: GLUL (129329988), 129342658.
* L-Glutamine => Ammonia + L-Glutamate. L-Glutamine + H2O <=> L-Glutamate + Ammonia (R00256, EC 3.5.1.2, 6.3.5.5). Catalysed by glutaminase: GLS (129323802); carbamoyl-phosphate synthase / aspartate carbamoyltransferase / dihydroorotase: CAD (129336255).
* Ammonia => Carbamoyl phosphate. 2 ATP + Ammonia + CO2 + H2O <=> 2 ADP + Orthophosphate + Carbamoyl phosphate (R00149, EC 6.3.4.16). Catalysed by carbamoyl-phosphate synthase (ammonia): CPS1 (129324191).
* L-Glutamine => Carbamoyl phosphate. 2 ATP + L-Glutamine + HCO3- + H2O <=> 2 ADP + Orthophosphate + L-Glutamate + Carbamoyl phosphate (R00575, EC 6.3.5.5). Catalysed by carbamoyl-phosphate synthase / aspartate carbamoyltransferase / dihydroorotase: CAD.
* 2-Oxoglutaramate => 2-Oxoglutarate. 2-Oxoglutaramate + H2O <=> 2-Oxoglutarate + Ammonia (R00269, EC 3.5.1.3). Catalysed by omega-amidase: NIT2 (129325965).
* L-Glutamine => D-Glucosamine 6-phosphate. L-Glutamine + D-Fructose 6-phosphate <=> L-Glutamate + D-Glucosamine 6-phosphate (R00768, EC 2.6.1.16). Catalysed by glutamine---fructose-6-phosphate transaminase (isomerizing): GFPT2 (129329093), GFPT1 (129342033).
* L-Glutamine => 5-Phosphoribosylamine. 5-Phosphoribosylamine + Diphosphate + L-Glutamate <=> L-Glutamine + 5-Phospho-alpha-D-ribose 1-diphosphate + H2O (R01072, EC 2.4.2.14). Catalysed by amidophosphoribosyltransferase: PPAT (129336477).
* (S)-1-Pyrroline-5-carboxylate <=> L-Glutamate. (S)-1-Pyrroline-5-carboxylate + NAD+ + 2 H2O <=> L-Glutamate + NADH + H+ (R00707, EC 1.2.1.88). Catalysed by 1-pyrroline-5-carboxylate dehydrogenase: ALDH4A1 (129344810).
* (S)-1-Pyrroline-5-carboxylate <=> L-Glutamate. (S)-1-Pyrroline-5-carboxylate + NADP+ + 2 H2O <=> L-Glutamate + NADPH + H+ (R00708, EC 1.2.1.88). Catalysed by 1-pyrroline-5-carboxylate dehydrogenase: ALDH4A1.
* Citrate => beta-Citryl-L-glutamate. ATP + Citrate + L-Glutamate <=> ADP + Orthophosphate + beta-Citryl-L-glutamate (R10677, EC 6.3.1.17). Catalysed by beta-citrylglutamate/N-acetylaspartylglutamate synthase: RIMKLB (129345231).
* L-Alanine <=> Pyruvate. L-Alanine + 2-Oxoglutarate <=> Pyruvate + L-Glutamate (R00258, EC 2.6.1.2). Catalysed by alanine transaminase: GPT2 (129344135), GPT (129333367).
* L-Alanine => Pyruvate. L-Alanine + Glyoxylate <=> Pyruvate + Glycine (R00369, EC 2.6.1.44). Catalysed by alanine-glyoxylate transaminase / (R)-3-amino-2-methylpropionate-pyruvate transaminase: AGXT2 (129334440); alanine-glyoxylate transaminase / serine-glyoxylate transaminase / serine-pyruvate transaminase: AGXT (129332413).
* 2-Oxosuccinamate => Oxaloacetate. 2-Oxosuccinamate + H2O <=> Oxaloacetate + Ammonia (R00348, EC 3.5.1.3). Catalysed by omega-amidase: NIT2.
* L-Aspartate <=> Oxaloacetate. L-Aspartate + 2-Oxoglutarate <=> Oxaloacetate + L-Glutamate (R00355, EC 2.6.1.1). Catalysed by aspartate aminotransferase, cytoplasmic: GOT1L1 (129342486), GOT1 (129332810); aspartate aminotransferase, mitochondrial: GOT2 (129343920).
* L-Aspartate => Oxaloacetate. L-Aspartate + H2O + Oxygen <=> Oxaloacetate + Ammonia + Hydrogen peroxide (R00357, EC 1.4.3.2). Catalysed by L-amino-acid oxidase: 129327681, 129327696, 129327697, 129327698, 129328350, 129328515, 129328976, 129329228, 129327468.
* D-Aspartate => Oxaloacetate. D-Aspartate + H2O + Oxygen <=> Oxaloacetate + Ammonia + Hydrogen peroxide (R00359, EC 1.4.3.1). Catalysed by D-aspartate oxidase: DDO (129340652).
* L-Asparagine => L-Aspartate. L-Asparagine + H2O <=> L-Aspartate + Ammonia (R00485, EC 3.5.1.1). Catalysed by L-asparaginase / beta-aspartyl-peptidase: ASRGL1 (129344555).
* L-Aspartate => N-Acetyl-L-aspartate. Acetyl-CoA + L-Aspartate <=> CoA + N-Acetyl-L-aspartate (R00487, EC 2.3.1.17). Catalysed by aspartate N-acetyltransferase: ASPNAT (129332886).
* N-Acetyl-L-aspartate => L-Aspartate. N-Acetyl-L-aspartate + H2O <=> Acetate + L-Aspartate (R00488, EC 3.5.1.15). Catalysed by aspartoacylase: ASPA (129344398).
* L-Aspartate <=> L-Asparagine. ATP + L-Aspartate + L-Glutamine + H2O <=> AMP + Diphosphate + L-Asparagine + L-Glutamate (R00578, EC 6.3.5.4). Catalysed by asparagine synthase (glutamine-hydrolysing): ASNS (129337814).
* L-Aspartate => N6-(1,2-Dicarboxyethyl)-AMP. GTP + IMP + L-Aspartate <=> GDP + Orthophosphate + N6-(1,2-Dicarboxyethyl)-AMP (R01135, EC 6.3.4.4). Catalysed by adenylosuccinate synthase: ADSS2 (129335223), ADSS1 (129325136), 129338468.
* N6-(1,2-Dicarboxyethyl)-AMP => Fumarate. N6-(1,2-Dicarboxyethyl)-AMP <=> Fumarate + AMP (R01083, EC 4.3.2.2). Catalysed by adenylosuccinate lyase: ADSL (129335777).
* L-Aspartate => N-Carbamoyl-L-aspartate. Carbamoyl phosphate + L-Aspartate <=> Orthophosphate + N-Carbamoyl-L-aspartate (R01397, EC 2.1.3.2). Catalysed by carbamoyl-phosphate synthase / aspartate carbamoyltransferase / dihydroorotase: CAD.
* L-Aspartate => N-(L-Arginino)succinate. ATP + L-Citrulline + L-Aspartate <=> AMP + Diphosphate + N-(L-Arginino)succinate (R01954, EC 6.3.4.5). Catalysed by argininosuccinate synthase: ASS1 (129342120).
* N-(L-Arginino)succinate => Fumarate. N-(L-Arginino)succinate <=> Fumarate + L-Arginine (R01086, EC 4.3.2.1). Catalysed by argininosuccinate lyase: ASL (129344720).
* N-Acetyl-L-aspartate => N-Acetylaspartylglutamate. ATP + N-Acetyl-L-aspartate + L-Glutamate <=> ADP + Orthophosphate + N-Acetylaspartylglutamate (R10678, EC 6.3.2.41). Catalysed by beta-citrylglutamate/N-acetylaspartylglutamate synthase: RIMKLB.
* N-Acetylaspartylglutamate => N-Acetyl-L-aspartate. N-Acetylaspartylglutamate + H2O <=> N-Acetyl-L-aspartate + L-Glutamate (R10687, EC 3.4.17.21). Catalysed by glutamate carboxypeptidase II (folate hydrolase 1): 129325967.
* N-Acetylaspartylglutamylglutamate => N-Acetylaspartylglutamate. N-Acetylaspartylglutamylglutamate + H2O <=> N-Acetylaspartylglutamate + L-Glutamate (R10688, EC 3.4.17.21). Catalysed by glutamate carboxypeptidase II (folate hydrolase 1): 129325967.

## Compounds on the reference map, across all species
Ammonia; Pyruvate; L-Glutamate; 2-Oxoglutarate; Oxaloacetate; L-Alanine; Succinate; L-Aspartate; L-Glutamine; Fumarate; L-Asparagine; Citrate; Carbamoyl phosphate; Succinate semialdehyde; 4-Aminobutanoate; D-Glucosamine 6-phosphate; D-Aspartate; N-Carbamoyl-L-aspartate; 2-Oxoglutaramate; N-Acetyl-L-aspartate; 2-Oxosuccinamate; 5-Phosphoribosylamine; N-(L-Arginino)succinate; N6-(1,2-Dicarboxyethyl)-AMP; (S)-1-Pyrroline-5-carboxylate; N-Acetylaspartylglutamate; beta-Citryl-L-glutamate; N-Acetylaspartylglutamylglutamate

## Modules complete in this genome
* GABA (gamma-Aminobutyrate) shunt (M00027)

## Related pathways
* Glycolysis / Gluconeogenesis; Citrate cycle (TCA cycle); Arginine biosynthesis; Purine metabolism; Pyrimidine metabolism; Glycine, serine and threonine metabolism; Arginine and proline metabolism; Histidine metabolism; beta-Alanine metabolism; D-Amino acid metabolism; Glutathione metabolism; Amino sugar and nucleotide sugar metabolism; Pyruvate metabolism; Glyoxylate and dicarboxylate metabolism; Butanoate metabolism; Nicotinate and nicotinamide metabolism; Pantothenate and CoA biosynthesis; Porphyrin metabolism; Nitrogen metabolism
